A KEGG organism pathway
Organism: Sulfurimonas diazotrophicus (Prokaryotes > Bacteria > Campylobacterota > Sulfurimonas)
Genes are placed on KEGG's reference pathway by orthology. The organism may not use every step.
Only part of this genome's gene assignments is listed here.

## Reaction sequence 1 (genes listed for only part of it)
1. D-Glucose 1-phosphate => UDP-glucose. UTP + D-Glucose 1-phosphate <=> Diphosphate + UDP-glucose (R00289, EC 2.7.7.9). Catalysed by UTP--glucose-1-phosphate uridylyltransferase: galU (WCY31_07855).
2. UDP-glucose => Amylose. Reaction R00292.
3. From the substrate of step 1: D-Glucose 1-phosphate => ADP-glucose. Reaction R00948.
4. ADP-glucose => Amylose. ADP-glucose + Amylose <=> ADP + Amylose (R02421, EC 2.4.1.21). Catalysed by starch synthase: glgA (WCY31_06755).
5. Amylose <=> Starch (R02110, EC 2.4.1.18). Catalysed by 1,4-alpha-glucan branching enzyme: glgB (WCY31_06750).

## Reaction sequence 2
1. Starch => D-Glucose 1-phosphate. Starch + Orthophosphate <=> Amylose + D-Glucose 1-phosphate (R02111, EC 2.4.1.1). Catalysed by glycogen phosphorylase: glgP (WCY31_06740); 4-alpha-glucanotransferase: malQ (WCY31_02495).
2. D-Glucose 1-phosphate <=> D-Glucose 6-phosphate (R08639, EC 5.4.2.2). Catalysed by phosphoglucomutase: pgm (WCY31_00160).

## Further reactions
D-Glucose => D-Glucose 6-phosphate. ATP + D-Glucose <=> ADP + D-Glucose 6-phosphate (R00299, EC 2.7.1.2). Catalysed by glucokinase: glk (WCY31_03640).
Maltose => D-Glucose + Amylose. Amylose + n D-Glucose <=> n Maltose (R05196, EC 2.4.1.25). Catalysed by 4-alpha-glucanotransferase: malQ.

The pathway described above: Starch and sucrose metabolism - Sulfurimonas diazotrophicus
KEGG pathway sdiz00500
Class: Metabolism > Carbohydrate metabolism
